Organism: Rhodopirellula maiorica SM1. Proteins placed by automatic annotation (unreviewed entries).

Sub-pathway: XMP from IMP
Step 1 of 1: IMP dehydrogenase (EC 1.1.1.205). Genes: guaB (RMSM_03273, M5RKV4)
  IMP + NAD(+) + H2O = XMP + NADH + H(+) [RHEA:11708]

Pathway: XMP biosynthesis via de novo pathway (purine metabolism) in Rhodopirellula maiorica SM1.
